Glycolysis / Gluconeogenesis - Rhodococcus coprophilus
KEGG pathway rcr00010
Organism: Rhodococcus coprophilus (Prokaryotes > Bacteria > Actinomycetota > Rhodococcus)
Projected from a reference pathway through KEGG orthologs, so not all of it need apply to this organism.
Class: Metabolism > Carbohydrate metabolism

Glycolysis (Embden-Meyerhof pathway), glucose => pyruvate (module M00001, complete in this genome):
1. alpha-D-Glucose => alpha-D-Glucose 6-phosphate. ATP + alpha-D-Glucose <=> ADP + alpha-D-Glucose 6-phosphate (R01786, EC 2.7.1.2). Catalysed by glucokinase: glkA (NCTC10994_00024), nanK (NCTC10994_03145). Alternatively: Polyphosphate + alpha-D-Glucose <=> Polyphosphate + alpha-D-Glucose 6-phosphate (R02189, EC 2.7.1.63). Catalysed by polyphosphate glucokinase: ppgK (NCTC10994_00798).
2. alpha-D-Glucose 6-phosphate <=> D-Fructose 6-phosphate (R13199, EC 5.3.1.9). Catalysed by glucose-6-phosphate isomerase: pgi_1 (NCTC10994_01706), pgi_2 (NCTC10994_02978).
3. D-Fructose 6-phosphate => D-Fructose 1,6-bisphosphate. ATP + D-Fructose 6-phosphate <=> ADP + D-Fructose 1,6-bisphosphate (R00756, EC 2.7.1.11). Catalysed by 6-phosphofructokinase 2: pfkB_1 (NCTC10994_00638); ATP-dependent phosphofructokinase / diphosphate-dependent phosphofructokinase: pfkA (NCTC10994_04071).
4. D-Fructose 1,6-bisphosphate <=> Glycerone phosphate + D-Glyceraldehyde 3-phosphate (R01068, EC 4.1.2.13). Catalysed by fructose-bisphosphate aldolase, class II: fba (NCTC10994_03340).
5. Glycerone phosphate <=> D-Glyceraldehyde 3-phosphate. D-Glyceraldehyde 3-phosphate <=> Glycerone phosphate (R01015, EC 5.3.1.1). Catalysed by triosephosphate isomerase (TIM): tpi (NCTC10994_00612).
6. D-Glyceraldehyde 3-phosphate <=> 3-Phospho-D-glyceroyl phosphate. D-Glyceraldehyde 3-phosphate + Orthophosphate + NAD+ <=> 3-Phospho-D-glyceroyl phosphate + NADH + H+ (R01061, EC 1.2.1.12). Catalysed by glyceraldehyde 3-phosphate dehydrogenase (phosphorylating): gapA (NCTC10994_00614).
7. 3-Phospho-D-glyceroyl phosphate <=> 3-Phospho-D-glycerate. ATP + 3-Phospho-D-glycerate <=> ADP + 3-Phospho-D-glyceroyl phosphate (R01512, EC 2.7.2.3). Catalysed by phosphoglycerate kinase: pgk (NCTC10994_00613).
8. 3-Phospho-D-glycerate <=> 2-Phospho-D-glycerate. 2-Phospho-D-glycerate <=> 3-Phospho-D-glycerate (R01518, EC 5.4.2.11). Catalysed by 2,3-bisphosphoglycerate-dependent phosphoglycerate mutase: gpmA (NCTC10994_03557).
9. 2-Phospho-D-glycerate <=> Phosphoenolpyruvate. 2-Phospho-D-glycerate <=> Phosphoenolpyruvate + H2O (R00658, EC 4.2.1.11). Catalysed by enolase 1/2/3: eno (NCTC10994_01601).
10. Phosphoenolpyruvate => Pyruvate. ATP + Pyruvate <=> ADP + Phosphoenolpyruvate (R00200, EC 2.7.1.40). Catalysed by pyruvate kinase: pyk3 (NCTC10994_00187).

Gluconeogenesis, oxaloacetate => fructose-6P (module M00003, complete in this genome):
1. Oxaloacetate => Phosphoenolpyruvate. GTP + Oxaloacetate <=> GDP + Phosphoenolpyruvate + CO2 (R00431, EC 4.1.1.32). Catalysed by phosphoenolpyruvate carboxykinase (GTP): pckA (NCTC10994_03131). Alternatively: ITP + Oxaloacetate <=> IDP + Phosphoenolpyruvate + CO2 (R00726, EC 4.1.1.32). Catalysed by phosphoenolpyruvate carboxykinase (GTP): pckA.
2. Phosphoenolpyruvate <=> 2-Phospho-D-glycerate. Reaction R00658 (eno), as in step 9 of module M00001.
3. 2-Phospho-D-glycerate <=> 3-Phospho-D-glycerate. Reaction R01518 (gpmA), as in step 8 of module M00001.
4. 3-Phospho-D-glycerate <=> 3-Phospho-D-glyceroyl phosphate. Reaction R01512 (pgk), as in step 7 of module M00001.
5. 3-Phospho-D-glyceroyl phosphate <=> D-Glyceraldehyde 3-phosphate. Reaction R01061 (gapA), as in step 6 of module M00001.
6. D-Glyceraldehyde 3-phosphate <=> Glycerone phosphate. Reaction R01015 (tpi), as in step 5 of module M00001.
7. Glycerone phosphate + D-Glyceraldehyde 3-phosphate <=> D-Fructose 1,6-bisphosphate. Reaction R01068 (fba), as in step 4 of module M00001.
8. D-Fructose 1,6-bisphosphate => D-Fructose 6-phosphate. D-Fructose 1,6-bisphosphate + H2O <=> D-Fructose 6-phosphate + Orthophosphate (R00762, EC 3.1.3.11). Catalysed by fructose-1,6-bisphosphatase II: glpX_1 (NCTC10994_00635), glpX_2 (NCTC10994_01559).

Pyruvate oxidation, pyruvate => acetyl-CoA (module M00307, complete in this genome):
1. Pyruvate + Thiamin diphosphate => 2-(alpha-Hydroxyethyl)thiamine diphosphate. Pyruvate + Thiamin diphosphate <=> 2-(alpha-Hydroxyethyl)thiamine diphosphate + CO2 (R00014, EC 1.2.4.1). Catalysed by pyruvate dehydrogenase E1 component: aceE (NCTC10994_04201).
2. 2-(alpha-Hydroxyethyl)thiamine diphosphate + Enzyme N6-(lipoyl)lysine <=> [Dihydrolipoyllysine-residue acetyltransferase] S-acetyldihydrolipoyllysine + Thiamin diphosphate (R03270, EC 1.2.4.1). Catalysed by pyruvate dehydrogenase E1 component: aceE.
3. [Dihydrolipoyllysine-residue acetyltransferase] S-acetyldihydrolipoyllysine <=> Acetyl-CoA + Enzyme N6-(dihydrolipoyl)lysine. Acetyl-CoA + Enzyme N6-(dihydrolipoyl)lysine <=> CoA + [Dihydrolipoyllysine-residue acetyltransferase] S-acetyldihydrolipoyllysine (R02569, EC 2.3.1.12). Catalysed by pyruvate dehydrogenase E2 component (dihydrolipoyllysine-residue acetyltransferase): dlaT (NCTC10994_04249).
* Alternative to steps 1-3: Pyruvate => Acetyl-CoA. Pyruvate + CoA + NAD+ <=> Acetyl-CoA + CO2 + NADH + H+ (R00209, EC 1.2.1.104). Catalysed by pyruvate dehydrogenase E1 component: aceE; dihydrolipoyl dehydrogenase: lpd (NCTC10994_03481); pyruvate dehydrogenase E2 component (dihydrolipoyllysine-residue acetyltransferase): dlaT. Alternatively: 2 Reduced ferredoxin + Acetyl-CoA + CO2 + 2 H+ <=> 2 Oxidized ferredoxin + Pyruvate + CoA (R01196, EC 1.2.7.11). Catalysed by 2-oxoglutarate/2-oxoacid ferredoxin oxidoreductase subunit alpha: NCTC10994_03094; 2-oxoglutarate/2-oxoacid ferredoxin oxidoreductase subunit beta: NCTC10994_03095.
4. Enzyme N6-(dihydrolipoyl)lysine <=> Enzyme N6-(lipoyl)lysine. Enzyme N6-(dihydrolipoyl)lysine + NAD+ <=> Enzyme N6-(lipoyl)lysine + NADH + H+ (R07618, EC 1.8.1.4). Catalysed by dihydrolipoyl dehydrogenase: lpd.

Further reactions:
* alpha-D-Glucose <=> beta-D-Glucose (R01602, EC 5.1.3.3). Catalysed by aldose 1-epimerase: galM (NCTC10994_01797).
* beta-D-Glucose => beta-D-Glucose 6-phosphate. ATP + beta-D-Glucose <=> ADP + beta-D-Glucose 6-phosphate (R01600, EC 2.7.1.2). Catalysed by glucokinase: glkA, nanK.
* beta-D-Glucose => beta-D-Glucose 6-phosphate. Polyphosphate + beta-D-Glucose <=> Polyphosphate + beta-D-Glucose 6-phosphate (R02187, EC 2.7.1.63). Catalysed by polyphosphate glucokinase: ppgK.
* alpha-D-Glucose 6-phosphate <=> beta-D-Glucose 6-phosphate (R02739, EC 5.3.1.9). Catalysed by glucose-6-phosphate isomerase: pgi_1, pgi_2.
* alpha-D-Glucose 6-phosphate <=> beta-D-Fructose 6-phosphate (R02740, EC 5.3.1.9). Catalysed by glucose-6-phosphate isomerase: pgi_1, pgi_2.
* D-Fructose 6-phosphate <=> D-Fructose 1,6-bisphosphate. Diphosphate + D-Fructose 6-phosphate <=> Orthophosphate + D-Fructose 1,6-bisphosphate (R00764, EC 2.7.1.90). Catalysed by ATP-dependent phosphofructokinase / diphosphate-dependent phosphofructokinase: pfkA.
* Pyruvate <=> Phosphoenolpyruvate. ATP + Pyruvate + H2O <=> AMP + Phosphoenolpyruvate + Orthophosphate (R00199, EC 2.7.9.2). Catalysed by pyruvate, water dikinase: ppsA_2 (NCTC10994_01503).
* Acetate => Acetyl-CoA. ATP + Acetate + CoA <=> AMP + Diphosphate + Acetyl-CoA (R00235, EC 6.2.1.1). Catalysed by acetyl-CoA synthetase: acs_1 (NCTC10994_00916), acs_2 (NCTC10994_02263).
* Acetaldehyde <=> Acetate. Acetaldehyde + NAD+ + H2O <=> Acetate + NADH + H+ (R00710, EC 1.2.1.3). Catalysed by aldehyde dehydrogenase (NAD+): NCTC10994_00953, NCTC10994_01244, NCTC10994_01892, gbsA (NCTC10994_03041), NCTC10994_03056, NCTC10994_03142.
* Acetaldehyde <=> Acetate. Acetaldehyde + NADP+ + H2O <=> Acetate + NADPH + H+ (R00711, EC 1.2.1.-). Catalysed by aldehyde dehydrogenase: thcA (NCTC10994_03699).
* (S)-Lactate <=> Pyruvate. (S)-Lactate + NAD+ <=> Pyruvate + NADH + H+ (R00703, EC 1.1.1.27). Catalysed by L-lactate dehydrogenase: ldh2 (NCTC10994_00769).
* Ethanol <=> Acetaldehyde. Ethanol + NAD+ <=> Acetaldehyde + NADH + H+ (R00754, EC 1.1.1.1). Catalysed by S-(hydroxymethyl)glutathione dehydrogenase / alcohol dehydrogenase: frmA (NCTC10994_04193); alcohol dehydrogenase, propanol-preferring: adh_3 (NCTC10994_01869), NCTC10994_03182, adhT_2 (NCTC10994_03191).
* D-Glucose 1-phosphate <=> alpha-D-Glucose 6-phosphate (R00959, EC 5.4.2.2). Catalysed by phosphoglucomutase: pgm (NCTC10994_04004).

Modules complete in this genome:
* Glycolysis, core module involving three-carbon compounds (M00002)
* Gluconeogenesis, oxaloacetate => fructose-6P (M00003)
* Glycolysis (Embden-Meyerhof pathway), glucose => pyruvate (M00001)
* Pyruvate oxidation, pyruvate => acetyl-CoA (M00307)
